MapMan bin: RNA biosynthesis > transcriptional regulation (part 2 of 2)
Species: Physcomitrium patens
Database: MapMan bin assignment (PLAZA 5.0)
Identifier: 15.5
Parent bin: RNA biosynthesis
Child terms with annotated genes: RNA biosynthesis > transcriptional regulation > C2C2 transcription factor superfamily (65); RNA biosynthesis > transcriptional regulation > transcription factor (E2F) (7); RNA biosynthesis > transcriptional regulation > transcription factor (EIL) (2); RNA biosynthesis > transcriptional regulation > transcription factor (GRAS) (41); RNA biosynthesis > transcriptional regulation > transcription factor (HSF) (8); RNA biosynthesis > transcriptional regulation > transcription factor (MADS/AGL) (23); RNA biosynthesis > transcriptional regulation > transcription factor (C2H2-ZF) (47); RNA biosynthesis > transcriptional regulation > transcription factor (C3H-ZF) (26); RNA biosynthesis > transcriptional regulation > transcription factor (NAC) (34); RNA biosynthesis > transcriptional regulation > transcription factor (SBP) (13); RNA biosynthesis > transcriptional regulation > transcription factor (TCP) (6); RNA biosynthesis > transcriptional regulation > MYB  transcription factor superfamily (104); RNA biosynthesis > transcriptional regulation > transcription factor (Trihelix) (24); RNA biosynthesis > transcriptional regulation > transcription factor (TUB) (8); RNA biosynthesis > transcriptional regulation > WRKY transcription factor activity (40); RNA biosynthesis > transcriptional regulation > transcription factor (ARR-B) (5); RNA biosynthesis > transcriptional regulation > transcription factor (AS2/LOB) (34); RNA biosynthesis > transcriptional regulation > transcription factor (ARID) (2); RNA biosynthesis > transcriptional regulation > transcription factor (CAMTA) (3); RNA biosynthesis > transcriptional regulation > transcription factor (ELF3) (4); RNA biosynthesis > transcriptional regulation > transcription factor (PHD) (3); RNA biosynthesis > transcriptional regulation > Homeobox  transcription factor superfamily (64); RNA biosynthesis > transcriptional regulation > transcription factor (bHLH) (116); RNA biosynthesis > transcriptional regulation > transcription factor (S1Fa) (2); RNA biosynthesis > transcriptional regulation > transcription factor (BBR/BPC) (1); RNA biosynthesis > transcriptional regulation > transcription factor (BSD) (6); RNA biosynthesis > transcriptional regulation > transcription factor (VOZ) (2); RNA biosynthesis > transcriptional regulation > transcription factor (OFP) (11); RNA biosynthesis > transcriptional regulation > phosphatase-type transcription factor (DBP) (4); RNA biosynthesis > transcriptional regulation > transcription factor (BZR) (6); RNA biosynthesis > transcriptional regulation > transcription factor (LFY) (2); RNA biosynthesis > transcriptional regulation > transcription factor (LIM) (3); RNA biosynthesis > transcriptional regulation > bZIP  transcription factor superfamily (56); RNA biosynthesis > transcriptional regulation > transcription factor (HRT) (7); RNA biosynthesis > transcriptional regulation > transcription factor (PLATZ) (14); RNA biosynthesis > transcriptional regulation > transcription factor (TIFY) (9); RNA biosynthesis > transcriptional regulation > transcription factor (FRS/FRF) (1); RNA biosynthesis > transcriptional regulation > transcription factor (SRS) (2); RNA biosynthesis > transcriptional regulation > transcription factor (HUA2) (3); RNA biosynthesis > transcriptional regulation > transcription factor (DPB3) (1); RNA biosynthesis > transcriptional regulation > NF-Y transcription factor complex (13); RNA biosynthesis > transcriptional regulation > B3  transcription factor superfamily (41); RNA biosynthesis > transcriptional regulation > GRF-GIF transcription factor complex (7); RNA biosynthesis > transcriptional regulation > transcriptional repression (26); RNA biosynthesis > transcriptional regulation > transcriptional co-activator (BET/GTE) (6); RNA biosynthesis > transcriptional regulation > transcriptional co-activator (P15) (2); RNA biosynthesis > transcriptional regulation > transcriptional co-regulator (Pirin) (3); RNA biosynthesis > transcriptional regulation > NIN-like  transcription factor superfamily (13); RNA biosynthesis > transcriptional regulation > AP2/ERF  transcription factor superfamily (88); RNA biosynthesis > transcriptional regulation > AHL transcription factor superfamily (13); RNA biosynthesis > transcriptional regulation > transcription factor (TCX/CPP) (7)

RNA biosynthesis > transcriptional regulation > transcription factor (bHLH), continued:
- LOC112295652 (transcription factor SCREAM2)
- LOC112291941 (uncharacterized LOC112291941)
- LOC112285597 (transcription factor SCREAM2)
- LOC112295936 (uncharacterized LOC112295936)
- LOC112292988 (uncharacterized LOC112292988)
- LOC112275955 (uncharacterized LOC112275955)
- LOC112282486 (uncharacterized LOC112282486)
- LOC112283295 (transcription factor EAT1)
- LOC112286999 (uncharacterized LOC112286999)
- LOC112281056 (uncharacterized LOC112281056)
- LOC112293805 (transcription factor ICE1)
- LOC112277294 (transcription factor SCREAM2)
- LOC112294606 (transcription factor bHLH62)
- LOC112278948 (uncharacterized LOC112278948)
- LOC112283958 (uncharacterized LOC112283958)
- Pp3c15_4770
- LOC112292444 (uncharacterized LOC112292444)
- LOC112294142 (uncharacterized LOC112294142)
- LOC112294746 (uncharacterized LOC112294746)
- LOC112286119 (uncharacterized LOC112286119)
- LOC112290701 (transcription factor MYC2)
- LOC112287800 (uncharacterized LOC112287800)
- LOC112291080 (transcription factor bHLH49)
- LOC112286930 (uncharacterized LOC112286930)
- LOC112275291 (uncharacterized LOC112275291)
- LOC112281905 (transcription factor bHLH122)
- LOC112275612 (uncharacterized LOC112275612)
- LOC112286915 (uncharacterized LOC112286915)
- LOC112286581 (uncharacterized LOC112286581)
- LOC112282243 (transcription factor EAT1)
- LOC112287226 (uncharacterized LOC112287226)
- LOC112278018 (transcription factor ABORTED MICROSPORES)
- LOC112274055 (uncharacterized LOC112274055)
- LOC112293574 (uncharacterized LOC112293574)
- Pp3c6_3190
- LOC112285477 (uncharacterized LOC112285477)
- LOC112294434 (uncharacterized LOC112294434)
- LOC112289354 (transcription factor bHLH122)
- LOC112274807 (transcription factor SCREAM2)
- Pp3c11_23320
- LOC112291683 (uncharacterized LOC112291683)
- LOC112281865 (uncharacterized LOC112281865)
- LOC112274792 (transcription factor bHLH93)
- LOC112286495 (uncharacterized LOC112286495)
- LOC112295017 (transcription factor SCREAM2)
- LOC112282922 (uncharacterized LOC112282922)
- LOC112288342 (uncharacterized LOC112288342)
- LOC112294648 (uncharacterized LOC112294648)
- LOC112279654 (uncharacterized LOC112279654)
- LOC112288149 (transcription factor TT8)
- LOC112274024 (transcription factor ICE1)
- Pp3c4_4040
- LOC112288729 (uncharacterized LOC112288729)
- Pp3c21_14110
- LOC112274231 (transcription factor TT8)
- LOC112290295 (uncharacterized LOC112290295)
- LOC112288376 (transcription factor MYC2)
- LOC112288996 (uncharacterized LOC112288996)
- Pp3c13_2780
- LOC112284544 (uncharacterized LOC112284544)
- LOC112291043 (uncharacterized LOC112291043)
- LOC112282123 (transcription factor EAT1)
- LOC112281502 (transcription factor bHLH115)
- LOC112274909 (uncharacterized LOC112274909)
- LOC112292639 (transcription factor ABORTED MICROSPORES)
- LOC112289642 (transcription factor ILR3)
- LOC112280379 (transcription factor BHLH6)
- LOC112292197 (uncharacterized LOC112292197)
- LOC112291418 (uncharacterized LOC112291418)
- LOC112277272 (uncharacterized LOC112277272)
- LOC112290452 (uncharacterized LOC112290452)
- Pp3c2_31440
- LOC112277041 (uncharacterized LOC112277041)
- LOC112280682 (transcription factor ABORTED MICROSPORES)
- LOC112278750 (uncharacterized LOC112278750)
- LOC112291705 (uncharacterized LOC112291705)
- LOC112284781 (uncharacterized LOC112284781)
- LOC112279920 (transcription factor MYC4)
- LOC112295425 (uncharacterized LOC112295425)
- LOC112291935 (uncharacterized LOC112291935)
- Pp3c18_8490
- LOC112273578 (uncharacterized LOC112273578)
- LOC112279466 (uncharacterized LOC112279466)
- LOC112285033 (uncharacterized LOC112285033)
- LOC112287918 (uncharacterized LOC112287918)
- LOC112293242 (transcription factor BHLH42)
- LOC112293040 (transcription factor bHLH62)
- LOC112277275 (transcription factor BHLH42)
- LOC112273595 (transcription factor bHLH63)
- LOC141045560 (uncharacterized LOC141045560)
- LOC112277727 (uncharacterized LOC112277727)
- LOC112291530 (uncharacterized LOC112291530)
- LOC112288592 (uncharacterized LOC112288592)
- LOC112279918 (transcription factor MYC3)
- LOC112288533 (uncharacterized LOC112288533)
- LOC112292412 (uncharacterized LOC112292412)

RNA biosynthesis > transcriptional regulation > transcription factor (S1Fa) (2):
LOC112288461 LOC112290987

RNA biosynthesis > transcriptional regulation > transcription factor (BBR/BPC) (1):
- LOC112289801 (uncharacterized LOC112289801)

RNA biosynthesis > transcriptional regulation > transcription factor (BSD) (6):
- LOC112288749 (uncharacterized LOC112288749)
- LOC112289565 (uncharacterized LOC112289565)
- LOC112284683 (uncharacterized LOC112284683)
- LOC112278967 (uncharacterized LOC112278967)
- LOC112289944 (uncharacterized LOC112289944)
- LOC112281672 (uncharacterized LOC112281672)

RNA biosynthesis > transcriptional regulation > transcription factor (VOZ) (2):
- LOC112282563 (transcription factor VOZ1)
- LOC112283802 (transcription factor VOZ1)

RNA biosynthesis > transcriptional regulation > transcription factor (OFP) (11):
LOC112274114, LOC112284084, LOC112287099, LOC112288901, LOC112294892, LOC141044334, Pp3c14_21750, Pp3c14_21766, Pp3c2_4870, Pp3c2_4871, Pp3c5_25760

RNA biosynthesis > transcriptional regulation > phosphatase-type transcription factor (DBP) (4):
LOC112275875, LOC112277464, LOC112285461, Pp3c6_3580

RNA biosynthesis > transcriptional regulation > transcription factor (BZR) (6):
- LOC112273435 (uncharacterized LOC112273435)
- LOC112276030 (uncharacterized LOC112276030)
- LOC112281495 (uncharacterized LOC112281495)
- LOC112282261 (uncharacterized LOC112282261)
- LOC112283296 (uncharacterized LOC112283296)
- LOC112289882 (uncharacterized LOC112289882)

RNA biosynthesis > transcriptional regulation > transcription factor (LFY) (2):
LOC112290150, LOC112279259

RNA biosynthesis > transcriptional regulation > transcription factor (LIM) (3):
LOC112285239, LOC112288995, LOC112294532

RNA biosynthesis > transcriptional regulation > bZIP  transcription factor superfamily (56):
LOC112275092, LOC112276232, LOC112276737, LOC112277842, LOC112278846, LOC112280133, LOC112280249, LOC112282593, LOC112282640, LOC112282867, LOC112283324, LOC112283346, LOC112283766, LOC112284288, LOC112285085, LOC112286112, LOC112287005, LOC112287006, LOC112287962, LOC112288199, LOC112288401, LOC112288707, LOC112290591, LOC112290595, LOC112290629,
LOC112291367, LOC112291475, LOC112291481, LOC112291486, LOC112291539, LOC112292147, LOC112292823, LOC112292824, LOC112292828, LOC112293095, LOC112293961, LOC112293994, LOC112294514, LOC112294527, LOC112294837, LOC112295432, LOC112295602, LOC112295604, LOC112296128, Pp3c14_24440, Pp3c15_7040, Pp3c19_15700, Pp3c19_15710, Pp3c20_7290, Pp3c21_5710,
Pp3c21_5770, Pp3c22_13810, Pp3c22_13840, Pp3c7_23340, Pp3c9_2770, Pp3c9_2771

RNA biosynthesis > transcriptional regulation > transcription factor (HRT) (7):
LOC112280998, LOC112278268, LOC112286897, LOC112282750, LOC112292759, LOC112280211, LOC112293090

RNA biosynthesis > transcriptional regulation > transcription factor (PLATZ) (14):
LOC112274294, LOC112274490, LOC112278131, LOC112279596, LOC112280898, LOC112281639, LOC112286880, LOC112287190, LOC112290860, LOC112292668, LOC112295241, LOC112295294, Pp3c3_19680, Pp3c8_4000

RNA biosynthesis > transcriptional regulation > transcription factor (TIFY) (9):
LOC112272790, LOC112275031, LOC112277187, LOC112277576, LOC112282566, LOC112282693, LOC112283590, LOC112283591, LOC112293660

RNA biosynthesis > transcriptional regulation > transcription factor (FRS/FRF) (1):
- Pp3c5_649

RNA biosynthesis > transcriptional regulation > transcription factor (SRS) (2):
- LOC112295324 (protein SHI RELATED SEQUENCE 6)
- LOC112274463 (protein LATERAL ROOT PRIMORDIUM 1)

RNA biosynthesis > transcriptional regulation > transcription factor (HUA2) (3):
- LOC112284642 (uncharacterized LOC112284642)
- LOC112288450 (uncharacterized LOC112288450)
- Pp3c7_13020

RNA biosynthesis > transcriptional regulation > transcription factor (DPB3) (1):
- LOC112294150 (DNA polymerase epsilon subunit C)

RNA biosynthesis > transcriptional regulation > NF-Y transcription factor complex (13):
LOC112277885, LOC112279242, LOC112279304, LOC112284647, LOC112286845, LOC112287732, LOC112288615, LOC112290068, LOC112290215, LOC112291897, LOC112292489, LOC112294317, Pp3c9_5650

RNA biosynthesis > transcriptional regulation > B3  transcription factor superfamily (41):
- LOC112272770 (B3 domain-containing protein Os12g0592300)
- LOC112273861 (uncharacterized LOC112273861)
- LOC112273970 (B3 domain-containing protein Os06g0194400)
- LOC112274872 (B3 domain-containing protein Os11g0197600)
- LOC112274988 (uncharacterized LOC112274988)
- LOC112275038 (B3 domain-containing protein Os03g0184500)
- LOC112277958 (auxin response factor 6)
- LOC112278350 (auxin response factor 1)
- LOC112279179 (uncharacterized LOC112279179)
- LOC112281036 (auxin response factor 8)
- LOC112281083 (auxin response factor 8)
- LOC112281248 (auxin response factor 6)
- LOC112282885 (auxin response factor 1)
- LOC112283493 (auxin response factor 18)
- LOC112283632 (auxin response factor 7)
- LOC112284811 (B3 domain-containing transcription repressor VAL2)
- LOC112286345 (uncharacterized LOC112286345)
- LOC112286374 (B3 domain-containing transcription factor VRN1)
- LOC112287129 (uncharacterized LOC112287129)
- LOC112287218 (auxin response factor 6)
- LOC112288574 (B3 domain-containing transcription repressor VAL2)
- LOC112290334 (auxin response factor 6)
- LOC112290619 (uncharacterized LOC112290619)
- LOC112291619 (auxin response factor 12)
- LOC112291721 (B3 domain-containing protein At3g19184)
- LOC112291847 (B3 domain-containing protein Os11g0197600)
- LOC112292422 (uncharacterized LOC112292422)
- LOC112293334 (auxin response factor 7)
- LOC112294186 (B3 domain-containing protein Os03g0184500)
- LOC112294282 (B3 domain-containing protein Os11g0197600)
- LOC112294597 (auxin response factor 6)
- LOC112294832 (B3 domain-containing protein VP1)
- LOC141044306 (B3 domain-containing protein Os06g0194400-like)
- Pp3c18_16640
- Pp3c1_14440
- Pp3c1_26530
- Pp3c1_26600
- Pp3c22_11290
- Pp3c2_25890
- Pp3c7_12680
- PpABI3C

RNA biosynthesis > transcriptional regulation > GRF-GIF transcription factor complex (7):
- LOC112280091 (uncharacterized LOC112280091)
- LOC112280364 (uncharacterized LOC112280364)
- LOC112281080 (GRF1-interacting factor 3-like)
- LOC112289621 (growth-regulating factor 4)
- LOC112290507 (uncharacterized LOC112290507)
- LOC112290836 (uncharacterized LOC112290836)
- LOC112294399 (growth-regulating factor 4)

RNA biosynthesis > transcriptional regulation > transcriptional repression (26):
LOC112273147 LOC112277216 LOC112277354 LOC112281304 LOC112283559 LOC112285485 LOC112286580 LOC112289286 LOC112289617 LOC112292372 LOC112293130 LOC112293375 LOC112293603 LOC112294042 LOC112295418 Pp3c16_1990 Pp3c1_3700 Pp3c1_3750 Pp3c1_3760 Pp3c1_3770 Pp3c25_1050 Pp3c25_7810 Pp3c25_7930 Pp3c2_31650 Pp3c2_31720
Pp3c5_5980

RNA biosynthesis > transcriptional regulation > transcriptional co-activator (BET/GTE) (6):
- LOC112275355 (transcription factor GTE6)
- LOC112281186 (uncharacterized LOC112281186)
- LOC112281576 (transcription factor GTE9)
- LOC112295019 (transcription factor GTE6)
- Pp3c21_9250
- Pp3c4_19180

RNA biosynthesis > transcriptional regulation > transcriptional co-activator (P15) (2):
- LOC112278291 (RNA polymerase II transcriptional coactivator KELP)
- LOC112284268 (RNA polymerase II transcriptional coactivator KIWI)

RNA biosynthesis > transcriptional regulation > transcriptional co-regulator (Pirin) (3):
LOC112272757, LOC112273478, LOC112274298

RNA biosynthesis > transcriptional regulation > NIN-like  transcription factor superfamily (13):
LOC112275200, LOC112275212, LOC112286382, LOC112289804, LOC112291106, LOC112292373, LOC112292789, LOC112296151, Pp3c17_4370, Pp3c17_4375, Pp3c19_2720, Pp3c20_5720, Pp3c24_6460

RNA biosynthesis > transcriptional regulation > AP2/ERF  transcription factor superfamily (88):
- LOC112279394 (uncharacterized LOC112279394)
- LOC112275627 (uncharacterized LOC112275627)
- LOC112288532 (uncharacterized LOC112288532)
- LOC112286345 (uncharacterized LOC112286345)
- LOC112274032 (uncharacterized LOC112274032)
- LOC112277174 (uncharacterized LOC112277174)
- LOC112288075 (uncharacterized LOC112288075)
- LOC112295005 (uncharacterized LOC112295005)
- LOC112281872 (uncharacterized LOC112281872)
- LOC112290288 (uncharacterized LOC112290288)
- LOC112282694 (uncharacterized LOC112282694)
- LOC112293927 (uncharacterized LOC112293927)
- LOC112281109 (uncharacterized LOC112281109)
- LOC112279179 (uncharacterized LOC112279179)
- LOC112277772 (uncharacterized LOC112277772)
- LOC112293928 (uncharacterized LOC112293928)
- LOC112291115 (ethylene-responsive transcription factor SHINE 2)
- LOC112295829 (uncharacterized LOC112295829)
- LOC112289383 (AP2-like ethylene-responsive transcription factor PLT2)
- LOC112291107 (uncharacterized LOC112291107)
- Pp3c4_8660
- Pp3c2_33310
- LOC112287371 (uncharacterized LOC112287371)
- LOC112283316 (ethylene-responsive transcription factor-like protein At4g13040)
- LOC112274765 (uncharacterized LOC112274765)
- LOC112279753 (ethylene-responsive transcription factor ERF021)
- LOC112276084 (uncharacterized LOC112276084)
- LOC112279618 (uncharacterized LOC112279618)
- LOC112295846 (uncharacterized LOC112295846)
- LOC112290207 (peptidyl-prolyl cis-trans isomerase CYP19-4)
- LOC112282738 (uncharacterized LOC112282738)
- LOC112283351 (uncharacterized LOC112283351)
- LOC112289375 (uncharacterized LOC112289375)
- LOC112284010 (uncharacterized LOC112284010)
- LOC112281055 (uncharacterized LOC112281055)
- Pp3c12_15970
- LOC112280848 (uncharacterized LOC112280848)
- LOC112282070 (ethylene-responsive transcription factor-like protein At4g13040)
- LOC112287262 (uncharacterized LOC112287262)
- Pp3c12_16100
- LOC112280224 (transcriptional regulator TAC1)
- LOC112292371 (uncharacterized LOC112292371)
- LOC112293431 (uncharacterized LOC112293431)
- LOC112282729 (AP2-like ethylene-responsive transcription factor SMOS1)
- Pp3c10_17870
- LOC112282101 (uncharacterized LOC112282101)
- LOC112284361 (uncharacterized LOC112284361)
- LOC112282056 (uncharacterized LOC112282056)
- LOC112284379 (uncharacterized LOC112284379)
- LOC112292139 (uncharacterized LOC112292139)
- LOC112292339 (uncharacterized LOC112292339)
- LOC112280566 (ethylene-responsive transcription factor WIN1)
- LOC112274089 (uncharacterized LOC112274089)
- LOC112283408 (uncharacterized LOC112283408)
- LOC112292405 (uncharacterized LOC112292405)
- LOC112277758 (uncharacterized LOC112277758)
- LOC112292401 (uncharacterized LOC112292401)
- LOC112284328 (uncharacterized LOC112284328)
- LOC112283392 (uncharacterized LOC112283392)
- LOC112293289 (uncharacterized LOC112293289)
- LOC112283586 (uncharacterized LOC112283586)
- LOC112293403 (uncharacterized LOC112293403)
- LOC112288086 (uncharacterized LOC112288086)
- LOC112278431 (uncharacterized LOC112278431)
- Pp3c1_5010
- LOC112290343 (uncharacterized LOC112290343)
- LOC112282141 (uncharacterized LOC112282141)
- LOC112278320 (uncharacterized LOC112278320)
- LOC112274907 (uncharacterized LOC112274907)
- Pp3c14_3310
- LOC112282286 (uncharacterized LOC112282286)
- LOC112290277 (uncharacterized LOC112290277)
- LOC112287198 (uncharacterized LOC112287198)
- LOC112277774 (uncharacterized LOC112277774)
- LOC112286194 (uncharacterized LOC112286194)
- LOC112273580 (uncharacterized LOC112273580)
- LOC112287399 (ethylene-responsive transcription factor SHINE 2)
- LOC112287155 (uncharacterized LOC112287155)
- LOC112286917 (uncharacterized LOC112286917)
- LOC112286936 (uncharacterized LOC112286936)
- LOC112294078 (ethylene-responsive transcription factor ABR1)
- LOC112280677 (uncharacterized LOC112280677)
- Pp3c18_3900
- LOC112287044 (uncharacterized LOC112287044)
- LOC112279544 (uncharacterized LOC112279544)
- LOC112284093 (AP2-like ethylene-responsive transcription factor SMOS1)
- LOC112283334 (uncharacterized LOC112283334)
- LOC112288315 (uncharacterized LOC112288315)

RNA biosynthesis > transcriptional regulation > AHL transcription factor superfamily (13):
- LOC112284231 (AT-hook motif nuclear-localized protein 16)
- LOC112279063 (AT-hook motif nuclear-localized protein 16)
- Pp3c3_20570
- LOC112291024 (AT-hook motif nuclear-localized protein 16)
- LOC112287919 (AT-hook motif nuclear-localized protein 21)
- LOC112289531 (uncharacterized LOC112289531)
- LOC112276844 (AT-hook motif nuclear-localized protein 16)
- LOC112288850 (AT-hook motif nuclear-localized protein 1)
- LOC112281100 (AT-hook motif nuclear-localized protein 7)
- LOC112284791 (AT-hook motif nuclear-localized protein 16)
- LOC112280441 (uncharacterized LOC112280441)
- Pp3c13_19440
- LOC112286033 (AT-hook motif nuclear-localized protein 7)

RNA biosynthesis > transcriptional regulation > transcription factor (TCX/CPP) (7):
- LOC112272929 (protein tesmin/TSO1-like CXC 5)
- Pp3c20_23080
- LOC112294496 (uncharacterized LOC112294496)
- LOC112275461 (protein tesmin/TSO1-like CXC 5)
- LOC112286675 (uncharacterized LOC112286675)
- LOC112292482 (uncharacterized LOC112292482)
- LOC112286236 (uncharacterized LOC112286236)
